Protoheme biosynthesis in Marinomonas aquimarina

Class: Porphyrin-containing compound metabolism. Proteins placed by automatic annotation (unreviewed entries).

Sub-pathway: protoheme from protoporphyrin-IX
Step 1 of 1: protoporphyrin ferrochelatase (EC 4.98.1.1); coproporphyrin ferrochelatase (EC 4.99.1.9). Genes: hemH (MAQ5080_02037, A0A1A8TF78)
  heme b + 2 H(+) = protoporphyrin IX + Fe(2+) [RHEA:22584]
  Fe-coproporphyrin III + 2 H(+) = coproporphyrin III + Fe(2+) [RHEA:49572]

Not placed at a step:
Other members. Genes: MAQ5080_00051 (A0A1A8SZK0)
